MapMan bin: Cell wall organisation > pectin > rhamnogalacturonan I
Species: Daucus carota
Database: MapMan bin assignment (PLAZA 5.0)
Identifier: 21.3.2
Parent bin: Cell wall organisation > pectin
Child terms with annotated genes: Cell wall organisation > pectin > rhamnogalacturonan I > biosynthesis (8); Cell wall organisation > pectin > rhamnogalacturonan I > modification and degradation (32)

Cell wall organisation > pectin > rhamnogalacturonan I > biosynthesis (8):
- DCAR_001257
- DCAR_011005
- DCAR_025457
- DCAR_023153
- DCAR_010177
- DCAR_003734
- DCAR_004332
- DCAR_014020

Cell wall organisation > pectin > rhamnogalacturonan I > modification and degradation (32):
DCAR_001800, DCAR_002403, DCAR_002504, DCAR_002741, DCAR_003167, DCAR_003937, DCAR_006662, DCAR_008715, DCAR_009480, DCAR_009938, DCAR_009939, DCAR_009956, DCAR_011973, DCAR_012369, DCAR_013510, DCAR_013852, DCAR_015545, DCAR_016153, DCAR_016669, DCAR_017325, DCAR_019553, DCAR_020631, DCAR_021840, DCAR_022802, DCAR_022949,
DCAR_023027, DCAR_023335, DCAR_024592, DCAR_024770, DCAR_025857, DCAR_025979, DCAR_032239
